# Basal transcription factors - Rhinopithecus bieti (black snub-nosed monkey)
KEGG pathway rbb03022
Organism: Rhinopithecus bieti (black snub-nosed monkey) (Eukaryotes > Animals > Mammals > Primates)
Derived from the reference map by orthology, which does not show that the pathway is active here.
Class: Genetic Information Processing > Transcription

Genes
* CDK7 (108541177): cyclin-dependent kinase 7 [K02202; EC 2.7.11.22, 2.7.11.23]
* TBPL2 (108530671): TATA box-binding protein-like protein 2 [K03120]
* TBPL1 (108531832): TATA box-binding protein-like protein 1 [K03120]
* TBP (108541285): TATA-box-binding protein [K03120]
* GTF2I (108513936): LOW QUALITY PROTEIN: general transcription factor II-I [K03121]
* 108528993: general transcription factor II-I-like [K03121]
* GTF2A1L (108527523): TFIIA-alpha and beta-like factor isoform X1 [K03122]
* GTF2A1 (108530808): transcription initiation factor IIA subunit 1 [K03122]
* GTF2A2 (108544731): transcription initiation factor IIA subunit 2 [K03123]
* GTF2B (108514587): transcription initiation factor IIB [K03124]
* 108514655: LOW QUALITY PROTEIN: transcription initiation factor TFIID subunit 1-like [K03125; EC 2.3.1.48, 2.7.11.1]
* 108514656: transcription initiation factor TFIID subunit 1-like [K03125; EC 2.3.1.48, 2.7.11.1]
* TAF12 (108518217): transcription initiation factor TFIID subunit 12 isoform X1 [K03126]
* TAF13 (108515607): transcription initiation factor TFIID subunit 13 [K03127]
* TAF2 (108536293): transcription initiation factor TFIID subunit 2 [K03128]
* TAF4B (108520543): transcription initiation factor TFIID subunit 4B [K03129]
* TAF4 (108535243): LOW QUALITY PROTEIN: transcription initiation factor TFIID subunit 4 [K03129]
* TAF5 (108515155): transcription initiation factor TFIID subunit 5 [K03130]
* TAF5L (108537856): TAF5-like RNA polymerase II p300/CBP-associated factor-associated factor 65 kDa subunit 5L [K03130]
* TAF6L (108533562): TAF6-like RNA polymerase II p300/CBP-associated factor-associated factor 65 kDa subunit 6L [K03131]
* TAF6 (108538128): transcription initiation factor TFIID subunit 6 [K03131]
* TAF7L (108522806): transcription initiation factor TFIID subunit 7-like [K03132]
* TAF7 (108530193): transcription initiation factor TFIID subunit 7 [K03132]
* TAF9B (108523871): LOW QUALITY PROTEIN: transcription initiation factor TFIID subunit 9B [K03133]
* TAF10 (108543241): transcription initiation factor TFIID subunit 10 isoform X1 [K03134]
* TAF11 (108516244): transcription initiation factor TFIID subunit 11 isoform X1 [K03135]
* 108518623: LOW QUALITY PROTEIN: transcription initiation factor TFIID subunit 11-like [K03135]
* 108520772: putative TAF11-like protein ENSP00000332601 [K03135]
* 108520773: putative TAF11-like protein ENSP00000332601 [K03135]
* GTF2E1 (108541662): general transcription factor IIE subunit 1 [K03136]
* GTF2E2 (108518614): transcription initiation factor IIE subunit beta [K03137]
* GTF2F1 (108523879): general transcription factor IIF subunit 1 [K03138]
* 108524010: LOW QUALITY PROTEIN: general transcription factor IIF subunit 1-like [K03138]
* GTF2F2 (108528960): general transcription factor IIF subunit 2 [K03139; EC 5.6.2.-]
* GTF2H1 (108519180): general transcription factor IIH subunit 1 [K03141]
* GTF2H2 (108541125): general transcription factor IIH subunit 2 [K03142]
* GTF2H3 (108540659): general transcription factor IIH subunit 3 isoform X1 [K03143]
* GTF2H4 (108522581): general transcription factor IIH subunit 4 isoform X1 [K03144]
* CCNH (108541124): cyclin-H isoform X1 [K06634]
* MNAT1 (108520157): CDK-activating kinase assembly factor MAT1 [K10842]
* ERCC3 (108532999): TFIIH basal transcription factor complex helicase XPB subunit isoform X1 [K10843; EC 5.6.2.4]
* ERCC2 (108531103): TFIIH basal transcription factor complex helicase XPD subunit [K10844; EC 5.6.2.3]
* GTF2H5 (108540553): general transcription factor IIH subunit 5 [K10845]
* 108514681: LOW QUALITY PROTEIN: transcription initiation factor TFIID subunit 9-like [K14535]
* TAF9 (108541170): transcription initiation factor TFIID subunit 9 [K14535]
* TAF8 (108533498): transcription initiation factor TFIID subunit 8 isoform X1 [K14649]
* TAF3 (108529919): LOW QUALITY PROTEIN: transcription initiation factor TFIID subunit 3 [K14650]
* TAF15 (108541454): TATA-binding protein-associated factor 2N isoform X1 [K14651]
